Organism: Setaria viridis
Source: MapMan bin assignment (PLAZA 5.0)

Genes assigned to this bin (7):
LOC117839198, LOC117841597, LOC117849563, LOC117851044, LOC117852201, LOC117863868, LOC117865430

MapMan bin: Protein homeostasis > ubiquitin-proteasome system > ubiquitin-fold protein deconjugation > ubiquitin deconjugation > OTU deubiquitinase activities > deubiquitinase (OTU6-12)
Identifier: 19.2.3.1.2.5
Parent bin: Protein homeostasis > ubiquitin-proteasome system > ubiquitin-fold protein deconjugation > ubiquitin deconjugation > OTU deubiquitinase activities
